Arginine and proline metabolism in unclassified Oscillospiraceae (metagenomic species pangenome msp_0932)
Subsystem of Gut microbiome atlas model msp_0932, a genome-scale metabolic model of unclassified Oscillospiraceae (metagenomic species pangenome msp_0932). It holds 18 reactions.
The model file names no subsystems; reactions are grouped by the subsystem or pathway that their identifiers have in BiGG, VMH, KEGG or MetaCyc, so a group may be only a fragment of its pathway.

reaction | equation | compartment | EC | gene rule | PMID
rxn00469: N2-Acetyl-L-ornithine amidohydrolase | H2O + N-Acetylornithine -> Acetate + Ornithine | cytosol | 3.5.1.14, 3.5.1.16 | - | -
rxn00470: L-Ornithine carboxy-lyase | Ornithine + H+ -> CO2 + Putrescine | cytosol | 4.1.1.17 | - | -
rxn00856: putrescine:2-oxoglutarate aminotransferase | 2-Oxoglutarate + Putrescine <-> L-Glutamate + 4-Aminobutanal | cytosol | 2.6.1.29, 2.6.1.82 | - | -
rxn00179: ATP:L-glutamate 5-phosphotransferase | ATP + L-Glutamate + H+ <-> ADP + L-Glutamyl 5-phosphate | cytosol | 2.7.2.11 | - | -
rxn02373: L-Glutamate-5-semialdehyde:NADP+ 5-oxidoreductase (phosphorylationg) | NADP + Phosphate + L-Glutamate5-semialdehyde <-> NADPH + L-Glutamyl 5-phosphate | cytosol | 1.2.1.41 | - | -
rxn00192: Acetyl-CoA:L-glutamate N-acetyltransferase | Acetyl-CoA + L-Glutamate -> CoA + H+ + N-Acetyl-L-glutamate | cytosol | 2.3.1.1 | - | -
rxn01917: ATP:N-acetyl-L-glutamate 5-phosphotransferase | ATP + H+ + N-Acetyl-L-glutamate <-> ADP + n-acetylglutamyl-phosphate | cytosol | 2.7.2.8 | - | -
rxn02465: N-Acetyl-L-glutamate-5-semialdehyde:NADP+ 5-oxidoreductase | NADP + Phosphate + 2-Acetamido-5-oxopentanoate <-> NADPH + n-acetylglutamyl-phosphate | cytosol | 1.2.1.38 | - | -
rxn01637: N2-Acetyl-L-ornithine:2-oxoglutarate aminotransferase | 2-Oxoglutarate + N-Acetylornithine <-> L-Glutamate + 2-Acetamido-5-oxopentanoate | cytosol | 2.6.1.11 | - | -
rxn01851: 4-aminobutanal:NAD+ 1-oxidoreductase | H2O + NAD + 4-Aminobutanal -> NADH + 2 H+ + GABA | cytosol | 1.2.1.19, 1.2.1.3 | - | -
rxn00471: L-Ornithine ammonia-lyase(cyclizing) | Ornithine -> NH3 + H+ + L-Proline | cytosol | 4.3.1.12 | - | -
rxn00929: L-Proline:NAD+ 5-oxidoreductase | NAD + L-Proline <-> NADH + H+ + 1-Pyrroline-5-carboxylate | cytosol | 1.5.1.2 | - | -
rxn00931: L-Proline:NADP+ 5-oxidoreductase | NADP + L-Proline <-> NADPH + H+ + 1-Pyrroline-5-carboxylate | cytosol | 1.5.1.2 | - | -
rxn01019: Carbamoyl-phosphate:L-ornithine carbamoyltransferase | Ornithine + Carbamoylphosphate -> Phosphate + 2 H+ + Citrulline | cytosol | 2.1.3.3 | - | -
rxn02356: trans-4-Hydroxy-L-proline:NAD+ 5-oxidoreductase | NAD + trans-4-Hydroxy-L-proline <-> NADH + H+ + 3-Hydroxy-L-1-pyrroline-5-carboxylate | cytosol | 1.5.1.2, 1.5.1.12 | - | -
rxn02358: trans-4-Hydroxy-L-proline:NADP+ 5-oxidoreductase | NADP + trans-4-Hydroxy-L-proline <-> NADPH + H+ + 3-Hydroxy-L-1-pyrroline-5-carboxylate | cytosol | 1.5.1.2, 1.5.1.12 | - | -
rxn05012: carbamoyl-phosphate:N2-acetyl-L-ornithine carbamoyltransferase | Carbamoylphosphate + N-Acetylornithine -> Phosphate + 2 H+ + N-Acetyl-L-citrulline | cytosol | 2.1.3.9 | - | -
rxn11731: L-arginine:pyruvate aminotransferase | Pyruvate + L-Arginine <-> L-Alanine + 2-Oxo-5-guanidinopentanoate | cytosol | 2.6.1.84 | - | -